Organism: Tissierella praeacuta DSM 18095. Proteins placed by automatic annotation (unreviewed entries).

Sub-pathway: 2-amino-4-hydroxy-6-hydroxymethyl-7,8-dihydropteridine diphosphate from 7,8-dihydroneopterin triphosphate
Step 4 of 4: 2-amino-4-hydroxy-6-hydroxymethyldihydropteridine diphosphokinase (EC 2.7.6.3); dihydroneopterin aldolase (EC 4.1.2.25). Genes: SAMN02745784_03212 (A0A1M4ZV75)
  6-hydroxymethyl-7,8-dihydropterin + ATP = (7,8-dihydropterin-6-yl)methyl diphosphate + AMP + H(+) [RHEA:11412]
  7,8-dihydroneopterin = 6-hydroxymethyl-7,8-dihydropterin + glycolaldehyde [RHEA:10540]

Sub-pathway: 7,8-dihydrofolate from 2-amino-4-hydroxy-6-hydroxymethyl-7,8-dihydropteridine diphosphate and 4-aminobenzoate
Step 1 of 2: dihydropteroate synthase (EC 2.5.1.15). Genes: SAMN02745784_03211 (A0A1M4ZVV4)
  (7,8-dihydropterin-6-yl)methyl diphosphate + 4-aminobenzoate = 7,8-dihydropteroate + diphosphate [RHEA:19949]

Not placed at a step:
Other members. Genes: SAMN02745784_00668 (A0A1M4TGK0), SAMN02745784_03213 (A0A1M4ZVS9)

Pathway: tetrahydrofolate biosynthesis (cofactor biosynthesis) in Tissierella praeacuta DSM 18095.
